A KEGG organism pathway
Organism: Roseinatronobacter sp. S2 (Prokaryotes > Bacteria > Alphaproteobacteria > Roseinatronobacter)
Derived from the reference map by orthology, which does not show that the pathway is active here.

## Reaction sequence 1 (genes listed for only part of it)
1. UDP-N-acetyl-alpha-D-glucosamine => UDP-3-O-(3-hydroxytetradecanoyl)-N-acetylglucosamine. (3R)-3-Hydroxytetradecanoyl-[acyl-carrier protein] + UDP-N-acetyl-alpha-D-glucosamine <=> Acyl-carrier protein + UDP-3-O-(3-hydroxytetradecanoyl)-N-acetylglucosamine (R04567, EC 2.3.1.129). Catalysed by UDP-N-acetylglucosamine acyltransferase: lpxA (P8S53_14785).
2. UDP-3-O-(3-hydroxytetradecanoyl)-N-acetylglucosamine => UDP-3-O-(3-hydroxytetradecanoyl)-D-glucosamine. UDP-3-O-(3-hydroxytetradecanoyl)-N-acetylglucosamine + H2O <=> UDP-3-O-(3-hydroxytetradecanoyl)-D-glucosamine + Acetate (R04587, EC 3.5.1.108). Catalysed by UDP-3-O-[3-hydroxymyristoyl] N-acetylglucosamine deacetylase: lpxC (P8S53_14935).
3. UDP-3-O-(3-hydroxytetradecanoyl)-D-glucosamine => UDP-2,3-bis(3-hydroxytetradecanoyl)glucosamine. UDP-3-O-(3-hydroxytetradecanoyl)-D-glucosamine + (3R)-3-Hydroxytetradecanoyl-[acyl-carrier protein] <=> UDP-2,3-bis(3-hydroxytetradecanoyl)glucosamine + Acyl-carrier protein (R04550, EC 2.3.1.191). Catalysed by UDP-3-O-[3-hydroxymyristoyl] glucosamine N-acyltransferase: P8S53_08960.
4. UDP-2,3-bis(3-hydroxytetradecanoyl)glucosamine => Lipid X. UDP-2,3-bis(3-hydroxytetradecanoyl)glucosamine + H2O <=> UMP + Lipid X (R04549, EC 3.6.1.54). Catalysed by UDP-2,3-diacylglucosamine hydrolase: lpxI (P8S53_14780).
5. UDP-2,3-bis(3-hydroxytetradecanoyl)glucosamine + Lipid X => Lipid A disaccharide. UDP-2,3-bis(3-hydroxytetradecanoyl)glucosamine + Lipid X <=> UDP + Lipid A disaccharide (R04606, EC 2.4.1.182). Catalysed by lipid-A-disaccharide synthase: lpxB (P8S53_14775).
6. Lipid A disaccharide => 2,3,2'3'-Tetrakis(3-hydroxytetradecanoyl)-D-glucosaminyl-1,6-beta-D-glucosamine 1,4'-bisphosphate. ATP + Lipid A disaccharide <=> ADP + 2,3,2'3'-Tetrakis(3-hydroxytetradecanoyl)-D-glucosaminyl-1,6-beta-D-glucosamine 1,4'-bisphosphate (R04657, EC 2.7.1.130). Catalysed by tetraacyldisaccharide 4'-kinase: lpxK (P8S53_15710).
7. 2,3,2'3'-Tetrakis(3-hydroxytetradecanoyl)-D-glucosaminyl-1,6-beta-D-glucosamine 1,4'-bisphosphate => 3-Deoxy-D-manno-octulosonyl-lipid IV(A). 2,3,2'3'-Tetrakis(3-hydroxytetradecanoyl)-D-glucosaminyl-1,6-beta-D-glucosamine 1,4'-bisphosphate + CMP-3-deoxy-D-manno-octulosonate <=> 3-Deoxy-D-manno-octulosonyl-lipid IV(A) + CMP (R04658, EC 2.4.99.12). Catalysed by 3-deoxy-D-manno-octulosonic-acid transferase: P8S53_08585, P8S53_15705.
8. 3-Deoxy-D-manno-octulosonyl-lipid IV(A) => KDO2-lipid IVA. 3-Deoxy-D-manno-octulosonyl-lipid IV(A) + CMP-3-deoxy-D-manno-octulosonate <=> KDO2-lipid IVA + CMP (R05074, EC 2.4.99.13). Catalysed by 3-deoxy-D-manno-octulosonic-acid transferase: P8S53_08585, P8S53_15705.
9. KDO2-lipid IVA => Lauroyl-KDO2-lipid IV(A). Dodecanoyl-[acyl-carrier protein] + KDO2-lipid IVA <=> Lauroyl-KDO2-lipid IV(A) + Acyl-carrier protein (R05146, EC 2.3.1.241). Catalysed by Kdo2-lipid IVA lauroyltransferase/acyltransferase: P8S53_03530, P8S53_16140.
10. Lauroyl-KDO2-lipid IV(A) => KDO2-lipid A. Reaction R05075. No gene is listed for this step.

## Further reactions
Lipid IVB => Deacyl-lipid IVB. Lipid IVB + H2O <=> Deacyl-lipid IVB + (R)-3-Hydroxymyristic acid (R12198, EC 3.1.1.-). Catalysed by lipid A 3-O-deacylase: P8S53_00300.
2,3,2'3'-Tetrakis(3-hydroxytetradecanoyl)-D-glucosaminyl-1,6-beta-D-glucosamine 1,4'-bisphosphate => Deacyl-lipid IVA. 2,3,2'3'-Tetrakis(3-hydroxytetradecanoyl)-D-glucosaminyl-1,6-beta-D-glucosamine 1,4'-bisphosphate + H2O <=> Deacyl-lipid IVA + (R)-3-Hydroxymyristic acid (R12199, EC 3.1.1.-). Catalysed by lipid A 3-O-deacylase: P8S53_00300.
Octadecanoyl-[acyl-carrier protein] + H. pylori KDO2-lipid IVA <=> Stearoyl-KDO2-lipid IVA + Acyl-carrier protein (R12193, EC 2.3.1.-). Catalysed by Kdo2-lipid IVA lauroyltransferase/acyltransferase: P8S53_03530, P8S53_16140.
3-Deoxy-D-manno-octulosonyl-lipid IV(A) + CMP-3-deoxy-D-manno-octulosonate <=> Di[3-deoxy-D-manno-octulosonyl]-lipid IV(A) + CMP (R06285, EC 2.4.99.13). Catalysed by 3-deoxy-D-manno-octulosonic-acid transferase: P8S53_08585, P8S53_15705.

This pathway is Lipopolysaccharide biosynthesis - Roseinatronobacter sp. S2.
KEGG pathway pbae00540
Class: Metabolism > Glycan biosynthesis and metabolism

Lipopolysaccharide (LPS) is the major component of the outer membrane of Gram-negative bacteria consisting of three domains: a hydrophobic anchor called lipid A, a non-repeating core oligosaccharide (OS) and a repetitive glycan polymer called O-antigen or O-polysaccharide (O-PS). The enzymes for the biosynthesis of lipid A are well conserved among Gram-negative bacterial species. The core OS connecting lipid A with O-antigen is divided into inner and outer parts. Five core types, K-12 and R1-R4, are identified in Escherichia coli, with the common inner part composed of Kdo (ketodeoxyoctulosonic acid) and Hep (heptose) residues and the outer part made of various sugar residues. O-antigen is the most variable part used for serotyping of pathogenic Escherichia coli, where about 170 types are known. All three domains are involved in toxicity, pathogenicity, antimicrobial resistance and other activities.
